Lipid metabolism > fatty acid biosynthesis > acetyl-CoA generation > plastidial pyruvate dehydrogenase complex > E1 pyruvate dehydrogenase subcomplex > subunit alpha
Eragrostis curvula, MapMan bin assignment (PLAZA 5.0)

Identifier: 5.1.2.2.1.1
Parent bin: Lipid metabolism > fatty acid biosynthesis > acetyl-CoA generation > plastidial pyruvate dehydrogenase complex > E1 pyruvate dehydrogenase subcomplex

Genes assigned to this bin (2):
- EJB05_44443
- EJB05_48939
